Organism: Beta vulgaris subsp. vulgaris
Source: MapMan bin assignment (MapMan store resource 534)

Genes assigned to this bin (1):
- bv5_110660_jxri

MapMan bin: Lipid metabolism > fatty acid metabolism > fatty acid degradation > glyoxylate cycle > malate synthase
Identifier: 5.1.9.6.4
Parent bin: Lipid metabolism > fatty acid metabolism > fatty acid degradation > glyoxylate cycle
